IMP biosynthesis via de novo pathway in Vibrio celticus

Class: Purine metabolism. Proteins placed by automatic annotation (unreviewed entries).

Sub-pathway: IMP from 5-formamido-1-(5-phospho-D-ribosyl)imidazole-4-carboxamide
Step 1 of 1: IMP cyclohydrolase (EC 3.5.4.10); phosphoribosylaminoimidazolecarboxamide formyltransferase (EC 2.1.2.3). Genes: purH (VCE7224_03730, A0A1C3JIC9)
  IMP + H2O = 5-formamido-1-(5-phospho-D-ribosyl)imidazole-4-carboxamide [RHEA:18445]
  (6R)-10-formyltetrahydrofolate + 5-amino-1-(5-phospho-beta-D-ribosyl)imidazole-4-carboxamide = 5-formamido-1-(5-phospho-D-ribosyl)imidazole-4-carboxamide + (6S)-5,6,7,8-tetrahydrofolate [RHEA:22192]

Sub-pathway: N(1)-(5-phospho-D-ribosyl)glycinamide from 5-phospho-alpha-D-ribose 1-diphosphate
Step 1 of 2: amidophosphoribosyltransferase (EC 2.4.2.14). Genes: purF (VCE7224_00822, A0A1C3JAF9)
  5-phospho-beta-D-ribosylamine + L-glutamate + diphosphate = 5-phospho-alpha-D-ribose 1-diphosphate + L-glutamine + H2O [RHEA:14905]
Step 2 of 2: phosphoribosylamine--glycine ligase (EC 6.3.4.13). Genes: purD (VCE7224_03729, A0A1C3JIS4)
  5-phospho-beta-D-ribosylamine + glycine + ATP = N(1)-(5-phospho-beta-D-ribosyl)glycinamide + ADP + phosphate + H(+) [RHEA:17453]

Sub-pathway: N(2)-formyl-N(1)-(5-phospho-D-ribosyl)glycinamide from N(1)-(5-phospho-D-ribosyl)glycinamide (10-formyl THF route)
Step 1 of 1: phosphoribosylglycinamide formyltransferase 1 (EC 2.1.2.2). Genes: purN (VCE7224_00183, A0A1C3J8V2)
  N(1)-(5-phospho-beta-D-ribosyl)glycinamide + (6R)-10-formyltetrahydrofolate = N(2)-formyl-N(1)-(5-phospho-beta-D-ribosyl)glycinamide + (6S)-5,6,7,8-tetrahydrofolate + H(+) [RHEA:15053]

Sub-pathway: N(2)-formyl-N(1)-(5-phospho-D-ribosyl)glycinamide from N(1)-(5-phospho-D-ribosyl)glycinamide (formate route)
Step 1 of 1: phosphoribosylglycinamide formyltransferase 2 (EC 6.3.1.21). Genes: purT (VCE7224_03052, A0A1C3JGG7)
  N(1)-(5-phospho-beta-D-ribosyl)glycinamide + formate + ATP = N(2)-formyl-N(1)-(5-phospho-beta-D-ribosyl)glycinamide + ADP + phosphate + H(+) [RHEA:24829]

Sub-pathway: 5-amino-1-(5-phospho-D-ribosyl)imidazole from N(2)-formyl-N(1)-(5-phospho-D-ribosyl)glycinamide
Step 1 of 2: phosphoribosylformylglycinamidine synthase (EC 6.3.5.3). Genes: purL (VCE7224_02010, A0A1C3JDT0)
  N(2)-formyl-N(1)-(5-phospho-beta-D-ribosyl)glycinamide + L-glutamine + ATP + H2O = 2-formamido-N(1)-(5-O-phospho-beta-D-ribosyl)acetamidine + L-glutamate + ADP + phosphate + H(+) [RHEA:17129]
Step 2 of 2: phosphoribosylformylglycinamidine cyclo-ligase (EC 6.3.3.1). Genes: purM (VCE7224_00184, A0A1C3J8I9)
  2-formamido-N(1)-(5-O-phospho-beta-D-ribosyl)acetamidine + ATP = 5-amino-1-(5-phospho-beta-D-ribosyl)imidazole + ADP + phosphate + H(+) [RHEA:23032]

Sub-pathway: 5-amino-1-(5-phospho-D-ribosyl)imidazole-4-carboxylate from 5-amino-1-(5-phospho-D-ribosyl)imidazole (N5-CAIR route)
Step 1 of 2: 5-(carboxyamino)imidazole ribonucleotide synthase (EC 6.3.4.18). Genes: purK (VCE7224_02959, A0A1C3JGK8)
  5-amino-1-(5-phospho-beta-D-ribosyl)imidazole + hydrogencarbonate + ATP = 5-carboxyamino-1-(5-phospho-D-ribosyl)imidazole + ADP + phosphate + 2 H(+) [RHEA:19317]
Step 2 of 2: 5-(carboxyamino)imidazole ribonucleotide mutase (EC 5.4.99.18). Genes: purE (VCE7224_02958, A0A1C3JG97)
  5-carboxyamino-1-(5-phospho-D-ribosyl)imidazole + H(+) = 5-amino-1-(5-phospho-D-ribosyl)imidazole-4-carboxylate [RHEA:13193]

Sub-pathway: 5-amino-1-(5-phospho-D-ribosyl)imidazole-4-carboxamide from 5-amino-1-(5-phospho-D-ribosyl)imidazole-4-carboxylate
Step 1 of 2: phosphoribosylaminoimidazolesuccinocarboxamide synthase (EC 6.3.2.6). Genes: purC (VCE7224_03847, A0A1C3JJ00)
  5-amino-1-(5-phospho-D-ribosyl)imidazole-4-carboxylate + L-aspartate + ATP = (2S)-2-[5-amino-1-(5-phospho-beta-D-ribosyl)imidazole-4-carboxamido]succinate + ADP + phosphate + 2 H(+) [RHEA:22628]
Step 2 of 2: adenylosuccinate lyase (EC 4.3.2.2). Genes: purB (VCE7224_00923, A0A1C3JAJ8)
  (2S)-2-[5-amino-1-(5-phospho-beta-D-ribosyl)imidazole-4-carboxamido]succinate = 5-amino-1-(5-phospho-beta-D-ribosyl)imidazole-4-carboxamide + fumarate [RHEA:23920]
  N(6)-(1,2-dicarboxyethyl)-AMP = fumarate + AMP [RHEA:16853]

Sub-pathway: formate from 10-formyl-5,6,7,8-tetrahydrofolate
Step 1 of 1: formyltetrahydrofolate deformylase (EC 3.5.1.10). Genes: purU (VCE7224_01245, A0A1C3JBN7)
  (6R)-10-formyltetrahydrofolate + H2O = (6S)-5,6,7,8-tetrahydrofolate + formate + H(+) [RHEA:19833]
